L-valine biosynthesis in Nanchangia anserum

Class: Amino-acid biosynthesis. Proteins placed by automatic annotation (unreviewed entries).

Sub-pathway: L-valine from pyruvate
Step 1 of 4: acetolactate synthase (EC 2.2.1.6). Genes: H8R10_04050 (A0A8I0G7R8), ilvN (H8R10_04045, A0A8I0GBU1)
  2 pyruvate + H(+) = (2S)-2-acetolactate + CO2 [RHEA:25249]
Step 2 of 4: ketol-acid reductoisomerase (NADP(+)) (EC 1.1.1.86); ketol-acid reductoisomerase [NAD(P)(+)] (EC 1.1.1.383). Genes: ilvC (H8R10_04040, A0A8I0G7Q0)
  (2R)-2,3-dihydroxy-3-methylbutanoate + NADP(+) = (2S)-2-acetolactate + NADPH + H(+) [RHEA:22068]
  (2R,3R)-2,3-dihydroxy-3-methylpentanoate + NADP(+) = (S)-2-ethyl-2-hydroxy-3-oxobutanoate + NADPH + H(+) [RHEA:13493]
Step 3 of 4: dihydroxy-acid dehydratase (EC 4.2.1.9). Genes: ilvD (H8R10_01500, A0A8I0KTS6)
  (2R,3R)-2,3-dihydroxy-3-methylpentanoate = (S)-3-methyl-2-oxopentanoate + H2O [RHEA:27694]
  (2R)-2,3-dihydroxy-3-methylbutanoate = 3-methyl-2-oxobutanoate + H2O [RHEA:24809]
Step 4 of 4: branched-chain-amino-acid transaminase (EC 2.6.1.42). Genes: H8R10_01520 (A0A8I0GDL0)
  L-leucine + 2-oxoglutarate = 4-methyl-2-oxopentanoate + L-glutamate [RHEA:18321]
  L-isoleucine + 2-oxoglutarate = (S)-3-methyl-2-oxopentanoate + L-glutamate [RHEA:24801]
  L-valine + 2-oxoglutarate = 3-methyl-2-oxobutanoate + L-glutamate [RHEA:24813]
